# O-Antigen repeat unit biosynthesis - Candidatus Rhodoluna planktonica
KEGG pathway rpla00542
Organism: Candidatus Rhodoluna planktonica (Prokaryotes > Bacteria > Actinomycetota > Rhodoluna)
Projected from a reference pathway through KEGG orthologs, so not all of it need apply to this organism.
Class: Metabolism > Glycan biosynthesis and metabolism

[Genes]
* A4Z71_04800: undecaprenyl-phosphate alpha-N-acetylglucosaminyl 1-phosphate transferase [K02851; EC 2.7.8.33, 2.7.8.35]
